NCKIPSD: predicted functional interactions
Reactome functional interaction network. Organism: Homo sapiens.

- NCKIPSD has a predicted functional interaction (classifier score) with CTTN (0.92), PACSIN2 (0.92), PALLD (0.89).